Glutamate metabolism in Vibrio scophthalmi VS 12
Subsystem of EMBL GEMs Vibrio scophthalmi VS 12, a genome-scale metabolic model of Vibrio scophthalmi VS 12. It holds 6 reactions and 9 genes.
The model file names no subsystems; reactions are grouped by the subsystem or pathway that their identifiers have in BiGG, VMH, KEGG or MetaCyc, so a group may be only a fragment of its pathway.

- L-Glutamine + H2O => L-Glutamate + Ammonium in the periplasm. Glutaminase (EC 6.3.5.5), encoded by WP_065430080.1.
- ATP + L-Glutamate + Ammonium => ADP + L-Glutamine + H+ + Phosphate in the cytosol. Glutamine synthetase (EC 6.3.1.2), encoded by glnA.
- L-Glutamine + H2O => L-Glutamate + Ammonium in the cytosol. Glutaminase (EC 6.3.5.5), encoded by glsB or WP_065430492.1 or WP_065431377.1.
- L-Glutamate + H+ => 4-Aminobutanoate + CO2 in the cytosol. Glutamate Decarboxylase (EC 4.1.1.15), encoded by WP_065431378.1.
- L-Glutamate + H2O + Nicotinamide adenine dinucleotide => 2-Oxoglutarate + H+ + Nicotinamide adenine dinucleotide - reduced + Ammonium in the cytosol. Glutamate dehydrogenase  NAD (EC 1.4.1.4), encoded by RJD38_RS14215.
- 2-Oxoglutarate + L-Glutamine + H+ + Nicotinamide adenine dinucleotide phosphate - reduced => 2 L-Glutamate + Nicotinamide adenine dinucleotide phosphate in the cytosol. Glutamate synthase (NADPH) (EC 1.4.1.13), encoded by RJD38_RS09345 and WP_065429840.1.